Organism: Homo sapiens

Components:
1. FBXL4 (F-box/LRR-repeat protein 4, UniProt Q9UKA2)
2. CNPY2 (Protein canopy homolog 2, UniProt Q9Y2B0)

hu.MAP: huMAP3_02974.1
Evidence: machine learning method evidence used in automatic assertion (ECO:0008004)

Complex: Predicted complex CNPY2-FBXL4
Complex Portal accession: CPX-18610